Organism: Actinoplanes lutulentus. Proteins placed by automatic annotation (unreviewed entries).

Sub-pathway: AMP from ADP
Step 1 of 1: adenylate kinase (EC 2.7.4.3). Genes: adk (B0I29_128106, A0A327YXE4), adk (B0I29_12614, A0A327Z1J5), adk (B0I29_103504, A0A327ZGG1)
  AMP + ATP = 2 ADP [RHEA:12973]

Sub-pathway: AMP from adenine
Step 1 of 1: adenine phosphoribosyltransferase (EC 2.4.2.7). Genes: apt (B0I29_105457, A0A327ZFA5)
  AMP + diphosphate = 5-phospho-alpha-D-ribose 1-diphosphate + adenine [RHEA:16609]

Pathway: AMP biosynthesis via salvage pathway (purine metabolism) in Actinoplanes lutulentus.
